A KEGG organism pathway
Organism: Bombus vosnesenskii (yellow-faced bumblebee) (Eukaryotes > Animals > Insects > Hymenoptera)
Genes are placed on KEGG's reference pathway by orthology. The organism may not use every step.

Interactions and regulation (reference wiring, genes placed by orthology)
- Pex1 is linked to Pex6 (relation type not given).
- Pex13 is linked to Pex14 (relation type not given).
- Pex5 is linked to Pex14 (relation type not given).

Genes
- Pex16 (117242333): peroxisomal membrane protein PEX16 [K13335]
- Pex3 (117240011): peroxisomal biogenesis factor 3 [K13336]
- Pex19 (117239801): peroxisomal biogenesis factor 19 isoform X1 [K13337]
- Pmp70 (117242307): ATP-binding cassette sub-family D member 3 [K05677; EC 7.6.2.4]
- Pex1 (117233052): peroxisome biogenesis factor 1 [K13338; EC 3.6.4.-]
- Pex6 (117238331): peroxisome assembly factor 2 [K13339; EC 3.6.4.-]
- Pex5 (117231677): peroxisomal targeting signal 1 receptor [K13342]
- Pex14 (117231770): peroxisomal membrane protein PEX14 [K13343]
- Pex13 (117232660): peroxisomal membrane protein PEX13 [K13344]
- Pex12 (117242608): peroxisome assembly protein 12 isoform X1 [K13345]
- Pex10 (117232732): peroxisome biogenesis factor 10 [K13346; EC 2.3.2.27]
- Pex2 (117237536): peroxisome biogenesis factor 2 [K06664; EC 2.3.2.27, 2.3.2.36]
- 117235508: peroxisomal membrane protein 2 [K13347]
- Mpv17 (117233687): protein Mpv17 [K13348]
- 117233899: mpv17-like protein 2 [K13348]
- 117239675: mpv17-like protein [K13348]
- 117242631: mpv17-like protein 2 isoform X1 [K13348]
- Pex11ab (117234856): peroxisomal membrane protein 11B [K13352]
- Pex11c (117240362): peroxisomal membrane protein 11C [K13353]
- PMP34 (117243480): peroxisomal membrane protein PMP34 isoform X1 [K13354]
- Hacl (117237409): 2-hydroxyacyl-CoA lyase 1 isoform X1 [K12261; EC 4.1.2.63]
- Amacr (117235895): alpha-methylacyl-CoA racemase isoform X1 [K01796; EC 5.1.99.4]
- 117230766: probable peroxisomal acyl-coenzyme A oxidase 1 [K00232; EC 1.3.3.6]
- 117230767: probable peroxisomal acyl-coenzyme A oxidase 1 [K00232; EC 1.3.3.6]
- 117230768: probable peroxisomal acyl-coenzyme A oxidase 1 [K00232; EC 1.3.3.6]
- Acox3 (117238425): peroxisomal acyl-coenzyme A oxidase 3 [K00232; EC 1.3.3.6]
- Mfe2 (117231189): peroxisomal multifunctional enzyme type 2 [K12405; EC 1.1.1.-, 4.2.1.107, 4.2.1.119]
- ScpX (117236065): non-specific lipid-transfer protein [K08764; EC 2.3.1.176]
- 117237801: delta(3,5)-Delta(2,4)-dienoyl-CoA isomerase, mitochondrial [K12663; EC 5.3.3.21]
- ABCD (117234913): ATP-binding cassette sub-family D member isoform X1 [K05676; EC 7.6.2.4]
- Acsl (117230337): long-chain-fatty-acid--CoA ligase 3 isoform X1 [K01897; EC 6.2.1.3]
- 117233596: long-chain-fatty-acid--CoA ligase 1 [K01897; EC 6.2.1.3]
- 117234502: enoyl-CoA delta isomerase 2, mitochondrial [K13239; EC 5.3.3.8]
- 117231567: nucleoside diphosphate-linked moiety X motif 19-like isoform X1 [K13355; EC 3.6.1.77]
- 117231387: malonyl-CoA decarboxylase, mitochondrial-like isoform X1 [K01578; EC 4.1.1.9]
- Dhap-at (117238511): LOW QUALITY PROTEIN: dihydroxyacetone phosphate acyltransferase [K00649; EC 2.3.1.42]
- Agps (117235244): alkyldihydroxyacetonephosphate synthase isoform X1 [K00803; EC 2.5.1.26]
- 117232430: putative fatty acyl-CoA reductase CG5065 [K13356; EC 1.2.1.84]
- 117232439: uncharacterized protein LOC117232439 [K13356; EC 1.2.1.84]
- 117232445: fatty acyl-CoA reductase 1-like [K13356; EC 1.2.1.84]
- 117233308: putative fatty acyl-CoA reductase CG5065 [K13356; EC 1.2.1.84]
- 117233335: fatty acyl-CoA reductase 1-like [K13356; EC 1.2.1.84]
- 117238132: fatty acyl-CoA reductase 1-like [K13356; EC 1.2.1.84]
- 117238480: putative fatty acyl-CoA reductase CG5065 isoform X1 [K13356; EC 1.2.1.84]
- 117238490: fatty acyl-CoA reductase wat isoform X1 [K13356; EC 1.2.1.84]
- 117239039: fatty acyl-CoA reductase wat-like [K13356; EC 1.2.1.84]
- 117240703: putative fatty acyl-CoA reductase CG5065 [K13356; EC 1.2.1.84]
- 117240704: putative fatty acyl-CoA reductase CG5065 [K13356; EC 1.2.1.84]
- 117240705: fatty acyl-CoA reductase 1-like [K13356; EC 1.2.1.84]
- 117240706: putative fatty acyl-CoA reductase CG5065 [K13356; EC 1.2.1.84]
- 117240707: putative fatty acyl-CoA reductase CG5065 [K13356; EC 1.2.1.84]
- 117240708: putative fatty acyl-CoA reductase CG5065 [K13356; EC 1.2.1.84]
- 117240710: putative fatty acyl-CoA reductase CG5065 [K13356; EC 1.2.1.84]
- 117240712: putative fatty acyl-CoA reductase CG5065 [K13356; EC 1.2.1.84]
- 117240714: putative fatty acyl-CoA reductase CG5065 [K13356; EC 1.2.1.84]
- 117240720: putative fatty acyl-CoA reductase CG5065 [K13356; EC 1.2.1.84]
- 117240721: putative fatty acyl-CoA reductase CG5065 [K13356; EC 1.2.1.84]
- 117240722: putative fatty acyl-CoA reductase CG5065 [K13356; EC 1.2.1.84]
- 117240723: putative fatty acyl-CoA reductase CG5065 [K13356; EC 1.2.1.84]
- 117240724: fatty acyl-CoA reductase 1-like [K13356; EC 1.2.1.84]
- 117240747: putative fatty acyl-CoA reductase CG5065 [K13356; EC 1.2.1.84]
- 117241708: putative fatty acyl-CoA reductase CG5065 isoform X1 [K13356; EC 1.2.1.84]
- 117241711: putative fatty acyl-CoA reductase CG5065 isoform X1 [K13356; EC 1.2.1.84]
- 117241838: fatty acyl-CoA reductase wat-like [K13356; EC 1.2.1.84]
- 117241889: putative fatty acyl-CoA reductase CG8306 [K13356; EC 1.2.1.84]
- FAR1 (117241890): putative fatty acyl-CoA reductase CG5065 [K13356; EC 1.2.1.84]
- 117241891: putative fatty acyl-CoA reductase CG5065 [K13356; EC 1.2.1.84]
- 117239257: mevalonate kinase [K00869; EC 2.7.1.36]
- Pmvk (117234922): phosphomevalonate kinase [K13273; EC 2.7.4.2]
- Agxt (117233896): serine--pyruvate aminotransferase, mitochondrial [K00830; EC 2.6.1.44, 2.6.1.45, 2.6.1.51]
- Daao1 (117238538): D-aspartate oxidase [K00272; EC 1.4.3.1]
- Idh (117231466): isocitrate dehydrogenase [NADP] cytoplasmic isoform X1 [K00031; EC 1.1.1.42]
- Hmgcl (117238624): hydroxymethylglutaryl-CoA lyase, mitochondrial [K01640; EC 4.1.3.4]
- Hao (117237194): hydroxyacid oxidase 1 [K11517; EC 1.1.3.15]
- Cat (117233114): catalase isoform X1 [K03781; EC 1.11.1.6]
- Prx5 (117235723): peroxiredoxin-5, mitochondrial-like isoform X1 [K11187; EC 1.11.1.24]
- 117242496: peroxiredoxin-5, mitochondrial-like [K11187; EC 1.11.1.24]
- 117232686: superoxide dismutase [Cu-Zn], chloroplastic-like [K04565; EC 1.15.1.1]
- Sod1 (117238299): superoxide dismutase [Cu-Zn] [K04565; EC 1.15.1.1]
- Sod2 (117233036): superoxide dismutase [Mn], mitochondrial [K04564; EC 1.15.1.1]
- 117234065: peroxiredoxin-2-like [K13279; EC 1.11.1.24]
- Prx2 (117238633): peroxiredoxin 1-like [K13279; EC 1.11.1.24]
- 117242522: xanthine dehydrogenase/oxidase-like isoform X1 [K00106; EC 1.17.1.4, 1.17.3.2]
- ry (117243463): LOW QUALITY PROTEIN: xanthine dehydrogenase [K00106; EC 1.17.1.4, 1.17.3.2]
- 117233634: dehydrogenase/reductase SDR family member 4 [K11147; EC 1.1.-.-]

This pathway is Peroxisome - Bombus vosnesenskii (yellow-faced bumblebee).
KEGG pathway bvk04146
Class: Cellular Processes > Transport and catabolism
